Reactions with no subsystem in Mannheimia haemolytica M42548
Subsystem of EMBL GEMs Mannheimia haemolytica M42548, a genome-scale metabolic model of Mannheimia haemolytica M42548. It holds 8 reactions and 7 genes.

reaction | equation | compartment | EC | gene rule | PMID
NAD(P)H-flavin oxidoreductase | Reduced FMN + NADP+ => FMN + H+ + NADPH | cytosol | 1.5.1.39 | CKG22_RS01680 [WP_006248536_1] | -
Glutaredoxin reductase | Glutaredoxin (oxidized) + 2 Reduced glutathione => Glutaredoxin (reduced) + Oxidized glutathione | cytosol | 1.8.4.2 | grxD [WP_006247956_1] or CKG22_RS12565 [WP_006250428_1] or CKG22_RS12655 [WP_006250446_1] | -
SCYSSL | 2 Reduced glutathione + S-Sulfo-L-cysteine <=> L-Cysteine + Oxidized glutathione + H+ + Sulfite | cytosol | - | - | -
O succinylhomoserine lyase  L cysteine | L-Cysteine + O-Succinyl-L-homoserine => H+ + Succinate + L Cystathionine | cytosol | - | CKG22_RS07280 [WP_006250152_1] | -
Cystathionine b lyase | H2O + L Cystathionine => L-Homocysteine + Ammonium + Pyruvate | cytosol | - | - | -
Biomass reaction | 0.000215957 10-Formyltetrahydrofolate + 0.497466 L-Alanine + 0.000215957 S-Adenosyl-L-methionine + 0.286451 L-Arginine + 0.233442 L-Asparagine + 0.233442 L-Aspartate + 52.4155 ATP + 0.00504062 Calcium + 0.00504062 Chloride + 0.000557809 CoA + 9.68419e-05 Co2+ + 0.129292 CTP + 0.000686609 Cu2+ + 0.0886878 L-Cysteine + 0.0253397 DATP + 0.0261638 DCTP + 0.0261638 DGTP + 0.0253397 DTTP + 0.000215957 FAD + 0.00650293 Fe2+ + 0.00756142 Fe3+ + 0.254849 L-Glutamine + 0.254849 L-Glutamate + 0.59329 Glycine + 0.208303 GTP + 47.0666 H2O + 0.0917461 L-Histidine + 0.281354 L-Isoleucine + 0.189029 Potassium + 0.436303 L-Leucine + 0.332324 L-Lysine + 0.148832 L-Methionine + 0.00840103 Magnesium + 0.000215957 5,10-Methylenetetrahydrofolate + 0.000669178 Mn2+ + 9.68419e-05 Menaquinol 8 + 0.00177318 NAD+ + 0.000432883 NADP+ + 0.179414 L-Phenylalanine + 0.214074 L-Proline + 0.000215957 Pyridoxal 5'-phosphate + 0.000215957 Riboflavin + 0.208977 L-Serine + 0.004201 Sulfate + 0.000215957 5,6,7,8-Tetrahydrofolate + 0.000215957 Thiamine diphosphate + 0.245675 L-Threonine + 0.0550478 L-Tryptophan + 0.133541 L-Tyrosine + 0.0968419 Undecaprenyl-diphospho-N-acetylmuramoyl-(N-acetylglucosamine)-L-ala-D-glu-meso-2,6-diaminopimeloyl-D-ala-D-ala + 0.139553 UTP + 0.409798 L-Valine + 0.000330231 Zinc => 52.2462 ADP + 52.2462 H+ + 52.242 Phosphate + 0.749462 Diphosphate | cytosol | - | - | -
Acetohydroxy acid isomeroreductase | (S)-2-Acetolactate + H+ + NADPH => (R)-2,3-Dihydroxy-3-methylbutanoate + NADP+ | cytosol | 1.1.1.86 | ilvC [WP_006250438_1] | -
Xylose isomerase | D-Fructose => D-Glucose | cytosol | 5.3.1.5 | xylA [WP_006249615_1] | -

Genes: CKG22_RS01680, grxD, CKG22_RS12565, CKG22_RS12655, ilvC, CKG22_RS07280, xylA